Organism: Mus musculus (translated from human by orthology)

Regulation collected from pathway and interaction resources:
- Akt1 (RAC-alpha serine/threonine-protein kinase) activates [this gene product] [ACSN, Wang; PMID 10722653, 10949026, 11715018, 11756412, 11923280, 15169778, 15808505, 16697215, 17052453, 17680028, 18372248, 18570873, 18636226, 20138985, 20214616, 20398329, 20832730, 9812896]
- Tp53 (Cellular tumor antigen p53) activates [this gene product] [ACSN, HINT, IntAct, Lit-BM-17, SPIKE, Wang; PMID 20066118, 20182602, 20457558, 21340684, 6396087, 14517281, 20206173, 21625211, 28640363, 32501690, 11896572, 17546054, 18431400]
- Raf1 (RAF proto-oncogene serine/threonine-protein kinase) activates [this gene product] [HINT, IntAct, Lit-BM-17, SPIKE, Wang; PMID 20679480, 23808890, 25852190, 26578655, 37252362, 37676236, 11697890, 15778465, 35044719, 36931259, 16041367, 16093354]
- Abl1 (Tyrosine-protein kinase ABL1) acts on [this gene product] [HPRD, IntAct, PhosphoPoint, SPIKE; PMID 15696159, 36931259, 17145710]
- Mark3 (MAP/microtubule affinity-regulating kinase 3) acts on [this gene product] [HPRD, IntAct, PhosphoPoint, SPIKE; PMID 16189514, 15778465, 36931259]
- Ywhaz (14-3-3 protein zeta/delta) activates [this gene product] [HINT, InnateDB, IntAct, SPIKE, Wang; PMID 15161933, 33961781, 23840115]
- Cdk1 (Cyclin-dependent kinase 1) acts on [this gene product] [HPRD, PhosphoPoint, SPIKE, Wang; PMID 10524633, 16189514]
- Map3k5 (Mitogen-activated protein kinase kinase kinase 5) acts on [this gene product] [HPRD, PhosphoPoint, SPIKE; PMID 15023544, 17145710]
- Pin1 (Peptidyl-prolyl cis-trans isomerase NIMA-interacting 1) inhibits [this gene product] [HINT, Wang; PMID 34047554, 37350830]
- Pin1rt1 inhibits [this gene product] [HINT, Wang; PMID 34047554, 37350830]
- Plk4 (Serine/threonine-protein kinase PLK4) acts on [this gene product] [HPRD, InnateDB, IntAct, PhosphoPoint, SPIKE; PMID 16189514, 36931259]
- Trim25 (E3 ubiquitin/ISG15 ligase TRIM25) inhibits (majority of sources) or activates [this gene product] [HPRD, SIGNOR, SPIKE, Wang; PMID 12075357, 16189514]
- Ywhag (14-3-3 protein gamma) activates [this gene product] [DOMINO, HPRD, IntAct, SPIKE, Wang; PMID 15778465, 15324660]
- Bcr (Breakpoint cluster region protein) acts on [this gene product] [HPRD, PhosphoPoint; PMID 16045749]
- Mapk8 inhibits [this gene product] [ACSN, Kinexus, PhosphoNetworks, PhosphoSite, SIGNOR, iPTMnet, phosphoELM; PMID 15071501]
- Mapk9 (Mitogen-activated protein kinase 9) inhibits [this gene product] [ACSN, SIGNOR, iPTMnet; PMID 15071501]
- Ywhae (14-3-3 protein epsilon) activates [this gene product] [IntAct, Wang; PMID 36931259]
- Ywhaq (14-3-3 protein theta) activates [this gene product] [InnateDB, Wang; PMID 21827211]
- Signalling regulators without a cited paper, each acts on [this gene product]: Atm [SPIKE]
- Signalling regulators without a cited paper, each activates [this gene product]: Csnk1a1, Csnk1d, Csnk1e, Csnk1g1, Csnk1g2, Csnk1g3, Ep300, Hras, Kras, Nras, Ppp2ca, Ppp2r1a, Ppp2r2a, Prkca, Smurf1, Tp73, Ywhab, Ywhah, Znf385a [Wang]
- Signalling regulators without a cited paper, each inhibits [this gene product]: Mapk1, Mapk3, Ppp2r2b [Wang]
- Tp53 (Cellular tumor antigen p53) induces transcription of [this gene product] [DoRothEA-A, DoRothEA-reviews, ExTRI, HTRI, HTRIdb, KEGG, RegNetwork, TRED, TRRUST, DoRothEA confidence A; PMID 10101800, 12447694, 12640112, 17361185, 17404570, 18281511, 22427654]
- Tp63 (Tumor protein 63) induces transcription of [this gene product] [ARACNe-GTEx, DoRothEA-A, ExTRI, HTRI, HTRIdb, JASPAR, NTNU.Curated, ReMap, DoRothEA confidence A; PMID 12640112, 17404570]
- Ctnnb1 (Catenin beta-1) induces transcription of [this gene product] [TFactS; PMID 12782598]
- Esr2 (Estrogen receptor beta) regulates transcription of [this gene product] [PAZAR; PMID 21235772]
- Yap1 (Transcriptional coactivator YAP1) induces transcription of [this gene product] [IntAct; PMID 25670079]
- Phosphorylation at Ser186 by Mapk8 [KEA, PhosphoNetworks, PhosphoSite, SIGNOR, phosphoELM; PMID 15071501]; Mapk9 [SIGNOR; PMID 15071501]; Mapk10 [SIGNOR; PMID 15071501]
- Binding partners, no direction known: 5031439G07Rik [IntAct, SPIKE; PMID 15778465, 36931259]; 9330159F19Rik [HPRD, SPIKE; PMID 16189514]; Arhgef16 [IntAct, SPIKE; PMID 15778465, 36931259]; Bad [HINT, HPRD, IntAct, Lit-BM-17, SPIKE; PMID 11697890, 20005908, 20179209, 33961781, 36931259, 16189514, 21988832]; Bax [HPRD, SPIKE; PMID 11574543]; Cdc25b [DOMINO, HINT, HPRD, IntAct, SPIKE; PMID 15173315, 16672277, 36931259]; Cdkn1b [HINT, InnateDB; PMID 14504289]; Chst1 [HPRD, SPIKE; PMID 16189514]; Cop1 [HINT, IntAct; PMID 20843328, 21625211]; Egfr [HINT, HPRD, InnateDB, IntAct, Lit-BM-17, SPIKE; PMID 15657067, 16799092, 24658140, 25402006, 31980649, 24189400, 17145710]; Eif2s1 [HPRD, Lit-BM-17; PMID 17361185]; Entrep1 [HPRD, SPIKE; PMID 16189514]; Foxo1 [HINT, Wang; PMID 31308176, 37252362]; Gan [IntAct, SPIKE; PMID 15778465, 36931259]; Gprin2 [HPRD, SPIKE; PMID 16189514, 15778465]; Hdac4 [HINT, IntAct, Lit-BM-17, SPIKE; PMID 16767219, 23752268, 15778465, 36931259]; Hdac5 [HINT, HPRD, Lit-BM-17; PMID 15367659, 15923258, 23752268]; Hdac7 [HINT, IntAct, SPIKE; PMID 18339811, 23752268, 15778465]; Hnrnpd [DOMINO, HPRD, IntAct, SPIKE; PMID 16902409, 17145710]; Kcnk9 [HINT, HPRD; PMID 12433946, 23601647, 30025189]; Klc2 [IntAct, SPIKE; PMID 15778465, 36931259]; Lrrk2 [HINT, IntAct; PMID 24510904, 28202711]; Map3k2 [IntAct, SPIKE; PMID 15778465, 36931259]; Mdm4 [HINT, HPRD, SPIKE; PMID 16511572, 35286747]; Nr3c1 [HPRD, SPIKE; PMID 12730237, 16189514]; Ntaq1 [HPRD, HuRI, IntAct, SPIKE; PMID 16189514, 32296183, 17145710]; Pak4 [IntAct, SPIKE; PMID 15778465, 36931259]; Pkp2 [IntAct, SPIKE; PMID 15778465, 36931259]; Plekhf2 [HPRD, SPIKE; PMID 16189514]; Ppfibp1 [IntAct, SPIKE; PMID 15778465, 36931259]
- Binding partners, no direction known: Reps2 [DOMINO, Lit-BM-17; PMID 18647389]; Rnd3 [HINT, SPIKE; PMID 36926879, 37130519, 15778465]; Samd4a [IntAct, SPIKE; PMID 15778465, 36931259]; [this gene product] [DOMINO, HINT, HuRI, IntAct, Lit-BM-17; PMID 15778465, 15731107, 15857576, 26103986, 26537010, 26578655, 28089448, 28931924, 29722962, 31308176, 32142251, 32294469, 32633081, 34427424, 35286747, 37797010, 32296183, 36931259]; Shroom3 [HINT, SPIKE; PMID 29476007, 15778465]; Srsf10 [IntAct, SPIKE; PMID 15778465, 36931259]; Tbl3 [HPRD, SPIKE; PMID 16189514]; Tsc2 [HPRD, SPIKE; PMID 12364343, 12438239]; Usp8 [HINT, IntAct, SPIKE; PMID 37252362, 15778465, 36931259]; Wee1 [IntAct, SPIKE; PMID 15778465, 36931259]; Zfp36 [HPRD, SPIKE; PMID 11886850, 16189514]

Target: Sfn
Identifier: O70456
Protein name: 14-3-3 protein sigma